Transport, extracellular in Desulfobulbus propionicus DSM 2032
Subsystem of KBase model GCF_000186885.1, a genome-scale metabolic model of Desulfobulbus propionicus DSM 2032. It holds 3 reactions and 3 genes.
The model file names no subsystems; reactions are grouped by the subsystem or pathway that their identifiers have in BiGG, VMH, KEGG or MetaCyc, so a group may be only a fragment of its pathway.

1. L-lactate reversible transport via proton symport
   H+ [extracellular space] + L-Lactate [extracellular space] <=> H+ [cytosol] + L-Lactate [cytosol]
   Genes: DESPR_RS07220 and DESPR_RS16930

2. phosphate transport in/out via three Na+ symporter, EC 2.A.58.-.-
   Phosphate [extracellular space] + 3 Na+ [extracellular space] <=> Phosphate [cytosol] + 3 Na+ [cytosol]
   Genes: DESPR_RS02455

3. calcium transport in/out via proton antiporter, EC 2.A.19.-.-
   Ca2+ [extracellular space] + H+ [cytosol] => Ca2+ [cytosol] + H+ [extracellular space]

Genes: DESPR_RS07220, DESPR_RS16930, DESPR_RS02455